Organism: Chlamydomonas reinhardtii
Source: MapMan bin assignment (PLAZA 5.0)

Genes assigned to this bin (1):
- CHLRE_03g174476v5 (uncharacterized protein)

MapMan bin: Cell cycle organisation > cell cycle control > cyclin-dependent regulation > cyclin activities > cyclin (CYCC)
Identifier: 13.1.1.1.3
Parent bin: Cell cycle organisation > cell cycle control > cyclin-dependent regulation > cyclin activities
